Phospholipid metabolism in Thalassococcus halodurans

Class: Lipid metabolism. Proteins placed by automatic annotation (unreviewed entries).

Member: acyl phosphate:glycerol-3-phosphate acyltransferase (EC 2.3.1.275). Genes: plsY (SAMN04488045_0763, A0A1H5TYG8)
  an acyl phosphate + sn-glycerol 3-phosphate = a 1-acyl-sn-glycero-3-phosphate + phosphate [RHEA:34075]
Member: phosphate acyltransferase (EC 2.3.1.274). Genes: plsX (SAMN04488045_1587, A0A1H5WU86)
  a fatty acyl-[ACP] + phosphate = an acyl phosphate + holo-[ACP] [RHEA:42292]
